A KEGG organism pathway
Organism: Chryseolinea soli (Prokaryotes > Bacteria > Bacteroidota > Chryseolinea)
The steps and any description are KEGG's general ones. This genome's genes are matched to them by orthology.

Reactions
  4-Hydroxy-2-oxopentanoate => Pyruvate + Acetaldehyde. Acetaldehyde + Pyruvate <=> 4-Hydroxy-2-oxopentanoate (R00750, EC 4.1.3.39). Catalysed by 4-hydroxy 2-oxovalerate aldolase: D4L85_22110.
  2-Hydroxymuconate <=> gamma-Oxalocrotonate (R03966, EC 5.3.2.6). Catalysed by 4-oxalocrotonate tautomerase: D4L85_21345.

Name of this pathway: Dioxin degradation - Chryseolinea soli
KEGG pathway chk00621
Class: Metabolism > Xenobiotics biodegradation and metabolism
